Organism: Paenibacillus graminis. Proteins placed by automatic annotation (unreviewed entries).

Sub-pathway: FAD from FMN
Step 1 of 1: FAD synthase (EC 2.7.7.2); riboflavin kinase (EC 2.7.1.26). Genes: PGRAT_18375 (A0A089MD33)
  FMN + ATP + H(+) = FAD + diphosphate [RHEA:17237]
  riboflavin + ATP = FMN + ADP + H(+) [RHEA:14357]

Pathway: FAD biosynthesis (cofactor biosynthesis) in Paenibacillus graminis.
